Organism: Sorghum bicolor
Source: MapMan bin assignment (PLAZA 5.0)

Genes assigned to this bin (1):
- LOC8059543 (uncharacterized LOC8059543)

MapMan bin: RNA processing > RNA modification > tRNA methylation > tRNA guanosine-methyltransferase (TRM3)
Identifier: 16.5.7.8
Parent bin: RNA processing > RNA modification > tRNA methylation
